Organism: Olea europaea var. sylvestris
Source: Oeuropaea_sylvestrisCyc enzyme list, placed on PMN pathways by enzyme name (computationally predicted pathway/genome database)

Reaction steps:
1. L-serine <=> D-serine (EC 5.1.1.10, 5.1.1.18)
   enzyme: serine racemase, encoded by Oeu009178.1

Genes (1): Oeu009178.1

Pathway name: serine racemization

Identifier: PWY-8140
Pathway class: Other Amino Acid Biosynthesis
Evidence in the reference record: experimental
